A KEGG organism pathway
Organism: Ovis canadensis (bighorn sheep) (Eukaryotes > Animals > Mammals > Artiodactyla)
Genes are placed on KEGG's reference pathway by orthology. The organism may not use every step.
Only part of this genome's gene assignments is listed here.

Reactions
* 3'-Phosphoadenylyl sulfate => Adenylyl sulfate. 3'-Phosphoadenylyl sulfate + H2O <=> Adenylyl sulfate + Orthophosphate (R00508, EC 3.1.3.7). Catalysed by 3'(2'), 5'-bisphosphate nucleotidase: BPNT1 (138416002); Golgi-resident PAP phosphatase: BPNT2 (138446201).
* Sulfite => Sulfate. Sulfite + Oxygen + H2O <=> Sulfate + Hydrogen peroxide (R00533, EC 1.8.3.1). Catalysed by sulfite oxidase: SUOX (138437533).
* Hydrogen sulfide => S-Sulfanylglutathione. Hydrogen sulfide + Glutathione + Quinone <=> S-Sulfanylglutathione + Hydroquinone (R11929, EC 1.8.5.8). Catalysed by eukaryotic sulfide quinone oxidoreductase: SQOR (138443726).

The pathway described above: Sulfur metabolism - Ovis canadensis (bighorn sheep)
KEGG pathway ocan00920
Class: Metabolism > Energy metabolism

Sulfur is an essential element for life and the metabolism of organic sulfur compounds plays an important role in the global sulfur cycle. Sulfur occurs in various oxidation states ranging from +6 in sulfate to -2 in sulfide (H2S). Sulfate reduction can occur in both an energy consuming assimilatory pathway and an energy producing dissimilatory pathway. The assimilatory pathway, which is found in a wide range of organisms, produces reduced sulfur compounds for the biosynthesis of S-containing amino acids and does not lead to direct excretion of sulfide. In the dissimilatory pathway, which is restricted to obligatory anaerobic bacterial and archaeal lineages, sulfate (or sulfur) is the terminal electron acceptor of the respiratory chain producing large quantities of inorganic sulfide. Both pathways start from the activation of sulfate by reaction with ATP to form adenylyl sulfate (APS). In the assimilatory pathway APS is converted to 3'-phosphoadenylyl sulfate (PAPS) and then reduced to sulfite, and sulfite is further reduced to sulfide by the assimilatory sulfite reductase. In the dissimilatory pathway APS is directly reduced to sulfite, and sulfite is further reduced to sulfide by the dissimilatory sulfite reductase. The capacity for oxidation of sulfur is quite widespread among bacteria and archaea, comprising phototrophs and chemolithoautotrophs. The SOX (sulfur-oxidation) system is a well-known sulfur oxidation pathway and is found in both photosynthetic and non-photosynthetic sulfur-oxidizing bacteria. Green sulfur bacteria and purple sulfur bacteria carry out anoxygenic photosynthesis with reduced sulfur compounds such as sulfide and elemental sulfur, as well as thiosulfate (in some species with the SOX system), as the electron donor for photoautotrophic growth. In some chemolithoautotrophic sulfur oxidizers (such as Thiobacillus denitrificans), it has been suggested that dissimilatory sulfur reduction enzymes operate in the reverse direction, forming a sulfur oxidation pathway from sulfite to APS and then to sulfate.
